Protein lipoylation via endogenous pathway in Plectosphaerella cucumerina

Class: Protein modification. Proteins placed by automatic annotation (unreviewed entries).

Sub-pathway: protein N(6)-(lipoyl)lysine from octanoyl-[acyl-carrier-protein]
Step 2 of 2: lipoyl synthase (EC 2.8.1.8). Genes: B0T11DRAFT_251287 (A0A8K0TUC7)
  [[Fe-S] cluster scaffold protein carrying a second [4Fe-4S](2+) cluster] + N(6)-octanoyl-L-lysyl-[protein] + 2 oxidized [2Fe-2S]-[ferredoxin] + 2 S-adenosyl-L-methionine + 4 H(+) = [[Fe-S] cluster scaffold protein] + N(6)-[(R)-dihydrolipoyl]-L-lysyl-[protein] + 4 Fe(3+) + 2 hydrogen sulfide + 2 5'-deoxyadenosine + 2 L-methionine + 2 reduced [2Fe-2S]-[ferredoxin] [RHEA:16585]

Not placed at a step:
Other members. Genes: B0T11DRAFT_347292 (A0A8K0TR49)
